Exchange and demand reactions in Corynebacterium falsenii DSM 44353 BL 8171
Subsystem of EMBL GEMs Corynebacterium falsenii DSM 44353 BL 8171, a genome-scale metabolic model of Corynebacterium falsenii DSM 44353 BL 8171. It holds 120 reactions.

Boundary reactions, extracellular space, both ways: (R)-Propane-1,2-diol; H2O; H+; 3,4-Dihydroxybenzoate; L-Leucine; L-Alanine; Chloride; 5-Dehydro-D-gluconate; L-Arabinose; 4-Aminobutanoate; Acetoacetate; Acetaldehyde; Choline; Phosphate; Acetyl-cystine-bimane; Ammonium; L-Malate; D-Alanyl-D-alanine; L-Cysteine; D-Alanine; L-Glutamine; Glycine; L-Threonine; L-Arginine; Allantoin; Cys-Gly; Maltose; Fe3+; L-Aspartate; Arsenite; Arsenate; Potassium; L-Proline; Beta-Alanine; Bimane; Calcium; Citrate; Magnesium; Mn2+; Co2+; Zinc; Succinate; Formate; CO2; L-Carnitine; Cytosine; Cu2+; O2; L-Glutamate; Cytidine; Diacetyl; Decanoate (n-C10:0); Deoxycytidine; Dodecanoate (n-C12:0); Dimethyl sulfide; Dimethyl sulfoxide; Deoxyribose; D-Serine; Octadecanoate (n-C18:0); Octadecenoate (n-C18:1); Ethanolamine; Fe2+; Enterochelin; Fe-enterobactin; Formamide; Fumarate; Sn-Glycero-3-phosphoethanolamine; D-Galactose; D-Gluconate; D Gluconate; D-Glucuronate; Glycerol 3-phosphate; Glycine betaine; Guanine; Hydrogen sulfide; Protoheme; L-Histidine; 4-Hydroxyphenylacetate; Hypoxanthine; Hexanoate (n-C6:0); Taurine; L-Idonate; L-Isoleucine; Myo-Inositol; Two linked disacharide pentapeptide murein units (uncrosslinked, middle of chain); Two disacharide linked murein units, pentapeptide crosslinked tetrapeptide (A2pm->D-ala) (middle of chain); Two disacharide linked murein units, pentapeptide corsslinked tripeptide (A2pm->A2pm) (middle of chain); Three linked disacharide pentapeptide murein units (uncrosslinked, middle of chain); Three disacharide linked murein units (pentapeptide crosslinked tetrapeptide (A2pm->D-ala) tetrapeptide corsslinked tetrapeptide (A2pm->D-ala)) (middle of chain); L-Methionine; Molybdate; Undecaprenyl-diphospho-N-acetylmuramoyl-(N-acetylglucosamine)-L-ala-D-glu-meso-2,6-diaminopimeloyl-D-ala-D-ala; Undecaprenyl diphosphate; NMN; Nitrite; UMP; Nitrate; Uridine; Undecaprenyl diphosphate galactose-rhamnose-mannose-abequose-acetyl; Octanoate (n-C8:0); Phthiocerol dimycocerosate A (Mtb); (R)-Pantothenate; Propionate (n-C3:0); Putrescine; Sulfate; Urate; L-Valine; Urea; Salmochelin-S4-Fe-III; Salmochelin-S4; Shikimate; Sulfur; Thymidine; Thymine; Uracil; Vanillin; Xanthine.
Boundary reactions, cytosol, leaves the system: 4-Hydroxy-benzyl alcohol; Bis-molybdopterin guanine dinucleotide; Siroheme.